superpathway of isoleucine and valine biosynthesis

Organism: Citrus sinensis
Source: SweetorangeCyc enzyme list, placed on PMN pathways by enzyme name (computationally predicted pathway/genome database)

Identifier: ILE-VAL-PWY
Pathway class: Amino acid families
Sub-pathways: L-isoleucine biosynthesis I (from threonine); L-valine biosynthesis
Evidence in the reference record: computational

Reactions in order:
[L-valine biosynthesis]
1. H+ + 2 pyruvate => (S)-2-acetolactate + CO2 (EC 2.2.1.6; ACETOLACTSYN-RXN)
   enzyme: acetolactate synthase, encoded by ORANGE1.1G011491M.G, ORANGE1.1G018198M.G, ORANGE1.1G048725M.G, ORANGE1.1G015044M.G, ORANGE1.1G040733M.G, ORANGE1.1G047033M.G
2. (S)-2-acetolactate + NADPH + H+ => (2R)-2,3-dihydroxy-3-methylbutanoate + NADP+ (EC 1.1.1.86; ACETOLACTREDUCTOISOM-RXN)
   enzyme: (2R)-2,3-dihydroxy-3-methylbutanoate:NADP+ oxidoreductase (isomerizing), encoded by ORANGE1.1G014834M.G, ORANGE1.1G007951M.G
3. (2R)-2,3-dihydroxy-3-methylbutanoate => 3-methyl-2-oxobutanoate + H2O (EC 4.2.1.9; DIHYDROXYISOVALDEHYDRAT-RXN)
   enzyme: 2,3-dihydroxy-isovalerate dehydratase, encoded by ORANGE1.1G007192M.G
4. L-glutamate + 3-methyl-2-oxobutanoate <=> L-valine + 2-oxoglutarate (EC 2.6.1.42; BRANCHED-CHAINAMINOTRANSFERVAL-RXN)
   no enzyme is linked to this step in the database
[L-isoleucine biosynthesis I (from threonine)]
5. L-threonine => (Z)-2-aminobutenoate + H2O (RXN-15122)
   enzyme: threonine deaminase, encoded by ORANGE1.1G048400M.G
6. (Z)-2-aminobutenoate => 2-iminobutanoate (RXN-15121; spontaneous)
7. 2-iminobutanoate + H2O => 2-oxobutanoate + ammonium (EC 3.5.99.10; RXN-15123; spontaneous)
   follows step 5
8. H+ + pyruvate + 2-oxobutanoate => (S)-2-aceto-2-hydroxybutanoate + CO2 (EC 2.2.1.6; ACETOOHBUTSYN-RXN)
   no enzyme is linked to this step in the database
   follows step 5
9. H+ + (S)-2-aceto-2-hydroxybutanoate + NADPH => (R)-2,3-dihydroxy-3-methylpentanoate + NADP+ (EC 1.1.1.86; ACETOOHBUTREDUCTOISOM-RXN)
   no enzyme is linked to this step in the database
10. (R)-2,3-dihydroxy-3-methylpentanoate => (3S)-3-methyl-2-oxopentanoate + H2O (EC 4.2.1.9; DIHYDROXYMETVALDEHYDRAT-RXN)
   no enzyme is linked to this step in the database
11. L-glutamate + (3S)-3-methyl-2-oxopentanoate => L-isoleucine + 2-oxoglutarate (EC 2.6.1.42; BRANCHED-CHAINAMINOTRANSFERILEU-RXN)
   no enzyme is linked to this step in the database

Genes (10): ORANGE1.1G011491M.G, ORANGE1.1G018198M.G, ORANGE1.1G048725M.G, ORANGE1.1G015044M.G, ORANGE1.1G040733M.G, ORANGE1.1G047033M.G, ORANGE1.1G014834M.G, ORANGE1.1G007951M.G, ORANGE1.1G007192M.G, ORANGE1.1G048400M.G
